Organism: Priestia veravalensis. Proteins placed by automatic annotation (unreviewed entries).

Sub-pathway: (S)-malate from isocitrate
Step 2 of 2: malate synthase (EC 2.3.3.9). Genes: glcB (AS180_06960, A0A0V8JNH7)
  glyoxylate + acetyl-CoA + H2O = (S)-malate + CoA + H(+) [RHEA:18181]

Pathway: glyoxylate cycle (carbohydrate metabolism) in Priestia veravalensis.
